G1 phase

Organism: Panicum hallii ("FIL2")
Source: Plant Reactome R-PHA-9640760

Inferred computationally, by protein orthology, from the curated rice pathway; names of forms and residue numbers follow that pathway's proteins.

Parent pathway: Mitosis

Steps (the source gives no order; links and order are inferred where one step's product is used by another):

Step 1: Formation of partially active CDKA:CycD complex
Inputs: GQ55_1G017100 + CycD
Outputs: CDKA:CycD
Location: nucleoplasm
Where:
  CycD = any of GQ55_2G244100, GQ55_2G141500, GQ55_2G285000, GQ55_6G228700
  CDKA:CycD = complex of GQ55_1G017100, CycD
Next: step 2, step 3

Step 2: Formation of active Phospho-CDKA:CycD complex
Inputs: CDKA:CycD + ATP
Outputs: Phospho-CDKA:CycD + ADP
Location: nucleoplasm
Enzyme or catalyst: CAK:CycH-1, cyclin-dependent protein serine/threonine kinase activity (EC 2.7.11.22)
Where:
  Phospho-CDKA:CycD = complex of CycD, phospho-GQ55_1G017100
  phospho-GQ55_1G017100: with phosphorylated residue
  CAK:CycH-1 = complex of Ghost homologue of CAK, GQ55_9G092800

Step 3: Inactivation of CDKA:CycD complex by binding of CDK inhibitors
Inputs: KRP + CDKA:CycD
Outputs: CDKA:CycD:KRP
Location: nucleoplasm
Where:
  KRP = any of GQ55_1G399600, GQ55_9G214400, Homologues of KRP5
  Homologues of KRP5 = any of GQ55_9G600700, GQ55_9G622000
  CDKA:CycD:KRP = complex of KRP, CDKA:CycD

Members (10): GQ55_1G017100, GQ55_1G399600, GQ55_2G141500, GQ55_2G244100, GQ55_2G285000, GQ55_6G228700, GQ55_9G092800, GQ55_9G214400, GQ55_9G600700, GQ55_9G622000